# Fatty acid elongation - Streptomyces cinereoruber
KEGG pathway scin00062
Organism: Streptomyces cinereoruber (Prokaryotes > Bacteria > Actinomycetota > Streptomyces)
Projected from a reference pathway through KEGG orthologs, so not all of it need apply to this organism.
Class: Metabolism > Lipid metabolism

Reactions:
  3-Oxoacyl-CoA <=> (3S)-3-Hydroxyacyl-CoA. (3S)-3-Hydroxyacyl-CoA + NAD+ <=> 3-Oxoacyl-CoA + NADH + H+ (R01778, EC 1.1.1.35). Catalysed by 3-hydroxyacyl-CoA dehydrogenase: CP977_00260.
  3-Oxohexanoyl-CoA <=> (S)-Hydroxyhexanoyl-CoA. (S)-Hydroxyhexanoyl-CoA + NAD+ <=> 3-Oxohexanoyl-CoA + NADH + H+ (R04748, EC 1.1.1.35). Catalysed by 3-hydroxyacyl-CoA dehydrogenase: CP977_00260.
  3-Oxooctanoyl-CoA <=> (S)-3-Hydroxyoctanoyl-CoA. (S)-3-Hydroxyoctanoyl-CoA + NAD+ <=> 3-Oxooctanoyl-CoA + NADH + H+ (R04745, EC 1.1.1.35). Catalysed by 3-hydroxyacyl-CoA dehydrogenase: CP977_00260.
  3-Oxodecanoyl-CoA <=> (S)-Hydroxydecanoyl-CoA. (S)-Hydroxydecanoyl-CoA + NAD+ <=> 3-Oxodecanoyl-CoA + NADH + H+ (R04743, EC 1.1.1.35). Catalysed by 3-hydroxyacyl-CoA dehydrogenase: CP977_00260.
  3-Oxododecanoyl-CoA <=> (S)-3-Hydroxydodecanoyl-CoA. (S)-3-Hydroxydodecanoyl-CoA + NAD+ <=> 3-Oxododecanoyl-CoA + NADH + H+ (R04741, EC 1.1.1.35). Catalysed by 3-hydroxyacyl-CoA dehydrogenase: CP977_00260.
  3-Oxotetradecanoyl-CoA <=> (S)-3-Hydroxytetradecanoyl-CoA. (S)-3-Hydroxytetradecanoyl-CoA + NAD+ <=> 3-Oxotetradecanoyl-CoA + NADH (R04739, EC 1.1.1.35). Catalysed by 3-hydroxyacyl-CoA dehydrogenase: CP977_00260.
  3-Oxopalmitoyl-CoA <=> (S)-3-Hydroxyhexadecanoyl-CoA. (S)-3-Hydroxyhexadecanoyl-CoA + NAD+ <=> 3-Oxopalmitoyl-CoA + NADH + H+ (R04737, EC 1.1.1.35). Catalysed by 3-hydroxyacyl-CoA dehydrogenase: CP977_00260.
